EMBL GEMs Streptomyces autolyticus CGMCC0516: Amino acids and related molecules
Organism: Streptomyces autolyticus CGMCC0516
10 reactions and 7 genes.
The model file names no subsystems; reactions are grouped by the subsystem or pathway that their identifiers have in BiGG, VMH, KEGG or MetaCyc, so a group may be only a fragment of its pathway.

1. D alanyl aminopeptidase (DAAOP), EC 3.4.13.22
   D-Alanyl-D-alanine + H2O → 2 D-Alanine  (extracellular space)
   Genes: WP_079259403.1

2. Dihydroxy acid dehydratase  2 3 dihydroxy 3 methylpentanoate (DHAD3)
   (R)-2,3-Dihydroxy-3-methylpentanoate → H2O + R 2 Oxo 3 methylpentanoate  (cytosol)
   Genes: WP_079260399.1

3. Isoleucine dehydrogenase (ILEDHr), EC 1.4.1.20, 1.4.1.9
   H2O + L-Isoleucine + NAD+ ⇌ H+ + NADH + Ammonium + R 2 Oxo 3 methylpentanoate  (cytosol)
   Genes: WP_087684438.1

4. Gamma glutamyltransferase (GGTAe2), EC 3.4.19, 3.4.19.13
   Reduced glutathione + H2O ⇌ Cys-Gly + L-Glutamate  (extracellular space)
   Genes: WP_087684311.1

5. Imidazolonepropionase (IZPN_1), EC 3.5.2, 3.5.2.7
   H2O + 4-Imidazolone-5-propanoate → N-Formimidoyl-L-glutamate  (cytosol)
   Genes: WP_069873356.1

6. Sulfinoalanine decarboxylase (SALADC2), EC 4.1.1.15, 4.1.1.29
   L-Cysteate → CO2 + Taurine  (cytosol)

7. O succinylhomoserine lyase  methanethiol (SHSL3), EC 4.2.99.9
   O-Succinyl-L-homoserine + Methanethiol → H+ + L-Methionine + Succinate  (cytosol)

8. Tryptophanase  L cysteine (TRPAS1), EC 4.4.1.1, 4.4.1.28, 4.4.1.8
   L-Cysteine + H2O → H+ + Hydrogen sulfide + Ammonium + Pyruvate  (cytosol)
   Genes: WP_079260217.1

9. Ornithine transaminase (ORNTA_1), EC 2.6.1.13
   2-Oxoglutarate + L Ornithine → L-Glutamate + L-Glutamate 5-semialdehyde  (cytosol)
   Genes: WP_069870406.1

10. Ornithine transacetylase (ORNTAC_1), EC 2.3.1.35
   N2-Acetyl-L-ornithine + L-Glutamate ⇌ N-Acetyl-L-glutamate + L Ornithine  (cytosol)

Genes: WP_079259403.1, WP_079260399.1, WP_087684311.1, WP_087684438.1, WP_069873356.1, WP_069870406.1, WP_079260217.1